MapMan bin: Lipid metabolism > fatty acid biosynthesis > fatty acid desaturation
Species: Brassica oleracea
Database: MapMan bin assignment (PLAZA 5.0)
Identifier: 5.1.7
Parent bin: Lipid metabolism > fatty acid biosynthesis
Child terms with annotated genes: Lipid metabolism > fatty acid biosynthesis > fatty acid desaturation > electron supply (14); Lipid metabolism > fatty acid biosynthesis > fatty acid desaturation > delta-9 stearoyl-ACP desaturase (7); Lipid metabolism > fatty acid biosynthesis > fatty acid desaturation > delta-12/delta-15 fatty acid desaturase (FAD2/3/6-8) (11); Lipid metabolism > fatty acid biosynthesis > fatty acid desaturation > trans-delta-3-hexadecenoic acid phosphatidylglycerol desaturase (FAD4) (5); Lipid metabolism > fatty acid biosynthesis > fatty acid desaturation > delta-7/delta-9 fatty acid desaturase (FAD5/ADS) (22)

Lipid metabolism > fatty acid biosynthesis > fatty acid desaturation > electron supply (14):
- BolC2t06841H
- BolC2t07952H
- BolC3t13476H
- BolC3t14172H
- BolC3t14515H
- BolC4t21783H
- BolC4t23248H
- BolC4t27705H
- BolC4t28718H
- BolC5t31195H
- BolC7t44461H
- BolC9t53422H
- BolC9t57231H
- BolC9t58779H

Lipid metabolism > fatty acid biosynthesis > fatty acid desaturation > delta-9 stearoyl-ACP desaturase (7):
BolC1t05890H, BolC3t15263H, BolC3t16288H, BolC4t22099H, BolC5t35079H, BolC9t58916H, BolC9t58918H

Lipid metabolism > fatty acid biosynthesis > fatty acid desaturation > delta-12/delta-15 fatty acid desaturase (FAD2/3/6-8) (11):
BolC5t34357H, BolC5t34237H, BolC4t23607H, BolC1t00789H, BolC3t21150H, BolC4t27401H, BolC1t05331H, BolC1t05264H, BolC3t14343H, BolC2t06206H, BolC3t16734H

Lipid metabolism > fatty acid biosynthesis > fatty acid desaturation > trans-delta-3-hexadecenoic acid phosphatidylglycerol desaturase (FAD4) (5):
- BolC1t02250H
- BolC7t46007H
- BolC8t48689H
- BolC8t48691H
- BolC8t48692H

Lipid metabolism > fatty acid biosynthesis > fatty acid desaturation > delta-7/delta-9 fatty acid desaturase (FAD5/ADS) (22):
BolC1t04811H, BolC3t14457H, BolC3t17068H, BolC3t17069H, BolC3t17072H, BolC4t23428H, BolC4t27603H, BolC5t29210H, BolC5t29211H, BolC5t29236H, BolC5t29238H, BolC5t33798H, BolC5t33800H, BolC8t47031H, BolC8t47044H, BolC8t47045H, BolC8t47049H, BolC8t47050H, BolC8t52667H, BolC8t52669H, BolC8t52670H, BolC9t54978H
